Pathway: Monobactam biosynthesis - Rickettsia rickettsii Iowa
KEGG pathway rrj00261
Organism: Rickettsia rickettsii Iowa (Prokaryotes > Bacteria > Alphaproteobacteria > Rickettsia)
The steps and any description are KEGG's general ones. This genome's genes are matched to them by orthology.
Class: Metabolism > Biosynthesis of other secondary metabolites

Reactions
- L-Aspartate => 4-Phospho-L-aspartate. ATP + L-Aspartate <=> ADP + 4-Phospho-L-aspartate (R00480, EC 2.7.2.4). Catalysed by aspartate kinase: RrIowa_1371.
- Pyruvate + L-Aspartate 4-semialdehyde => (2S,4S)-4-Hydroxy-2,3,4,5-tetrahydrodipicolinate. L-Aspartate 4-semialdehyde + Pyruvate <=> (2S,4S)-4-Hydroxy-2,3,4,5-tetrahydrodipicolinate + H2O (R10147, EC 4.3.3.7). Catalysed by 4-hydroxy-tetrahydrodipicolinate synthase: RrIowa_0709.
- (2S,4S)-4-Hydroxy-2,3,4,5-tetrahydrodipicolinate => 2,3,4,5-Tetrahydrodipicolinate. 2,3,4,5-Tetrahydrodipicolinate + NAD+ + H2O <=> (2S,4S)-4-Hydroxy-2,3,4,5-tetrahydrodipicolinate + NADH + H+ (R04198, EC 1.17.1.8). Catalysed by 4-hydroxy-tetrahydrodipicolinate reductase: RrIowa_0233.
- (2S,4S)-4-Hydroxy-2,3,4,5-tetrahydrodipicolinate => 2,3,4,5-Tetrahydrodipicolinate. 2,3,4,5-Tetrahydrodipicolinate + NADP+ + H2O <=> (2S,4S)-4-Hydroxy-2,3,4,5-tetrahydrodipicolinate + NADPH + H+ (R04199, EC 1.17.1.8). Catalysed by 4-hydroxy-tetrahydrodipicolinate reductase: RrIowa_0233.

Other genes on the map
- RrIowa_0513: aspartate-semialdehyde dehydrogenase [K00133; EC 1.2.1.11]
